# Cellular respiration > oxidative phosphorylation > cytochrome c > CCM cytochrome c maturation system (system I) > apocytochrome-heme assembly complex > component CcmH

Organism: Solanum lycopersicum
Source: MapMan bin assignment (MapMan store resource 539)

Genes assigned to this bin (1):
- LOC101265523 (cytochrome c-type biogenesis CcmH-like mitochondrial protein)

Identifier: 2.4.4.2.3.3
Parent bin: Cellular respiration > oxidative phosphorylation > cytochrome c > CCM cytochrome c maturation system (system I) > apocytochrome-heme assembly complex
